Pyridoxal 5'-phosphate biosynthesis in Salimicrobium halophilum

Class: Cofactor biosynthesis. Proteins placed by automatic annotation (unreviewed entries).

Member: pyridoxal 5'-phosphate synthase (glutamine hydrolyzing) (EC 4.3.3.6). Genes: pdxS (SAMN04490247_2310, A0A1G8UR90)
  aldehydo-D-ribose 5-phosphate + D-glyceraldehyde 3-phosphate + L-glutamine = pyridoxal 5'-phosphate + L-glutamate + phosphate + 3 H2O + H(+) [RHEA:31507]
Member: pyridoxal 5'-phosphate synthase (glutamine hydrolyzing) (EC 4.3.3.6); glutaminase (EC 3.5.1.2). Genes: pdxT (SAMN04490247_2309, A0A1G8URH8)
  aldehydo-D-ribose 5-phosphate + D-glyceraldehyde 3-phosphate + L-glutamine = pyridoxal 5'-phosphate + L-glutamate + phosphate + 3 H2O + H(+) [RHEA:31507]
  L-glutamine + H2O = L-glutamate + NH4(+) [RHEA:15889]
